# Glycerolipid metabolism - Burkholderia glumae BGR1
KEGG pathway bgl00561
Organism: Burkholderia glumae BGR1 (Prokaryotes > Bacteria > Betaproteobacteria > Burkholderia)
Genes are placed on KEGG's reference pathway by orthology. The organism may not use every step.
Class: Metabolism > Lipid metabolism

Acylglycerol degradation (module M00098, complete in this genome):
(1) Triacylglycerol => 1,2-Diacyl-sn-glycerol. Triacylglycerol + H2O <=> 1,2-Diacyl-sn-glycerol + Fatty acid (R02250, EC 3.1.1.3). Catalysed by triacylglycerol lipase: bglu_2g07730.
(2) 1,2-Diacyl-sn-glycerol => 1-Acylglycerol. 1,2-Diacyl-sn-glycerol + H2O <=> 1-Acylglycerol + Fatty acid (R02687, EC 3.1.1.3). Catalysed by triacylglycerol lipase: bglu_2g07730.
(3) 1-Acylglycerol => Glycerol. 1-Acylglycerol + H2O <=> Glycerol + Fatty acid (R01351, EC 3.1.1.23). Catalysed by acylglycerol lipase: bglu_1g08910.

Further reactions:
- 1-Acyl-sn-glycerol 3-phosphate => Phosphatidate. Phosphatidate + CoA <=> 1-Acyl-sn-glycerol 3-phosphate + Acyl-CoA (R02241, EC 2.3.1.51). Catalysed by 1-acyl-sn-glycerol-3-phosphate acyltransferase: bglu_1g07240, bglu_1g30560.
- Glycerol => sn-Glycerol 3-phosphate. ATP + Glycerol <=> ADP + sn-Glycerol 3-phosphate (R00847, EC 2.7.1.30). Catalysed by glycerol kinase: bglu_1g30420.
- Acyl phosphate + sn-Glycerol 3-phosphate => 1-Acyl-sn-glycerol 3-phosphate. Acyl phosphate + sn-Glycerol 3-phosphate <=> 1-Acyl-sn-glycerol 3-phosphate + Orthophosphate (R12241, EC 2.3.1.275). Catalysed by acyl phosphate:glycerol-3-phosphate acyltransferase: bglu_1g29210.
- 1,2-Diacyl-sn-glycerol => Phosphatidate. ATP + 1,2-Diacyl-sn-glycerol <=> ADP + Phosphatidate (R02240, EC 2.7.1.107). Catalysed by diacylglycerol kinase (ATP): bglu_1g26150.
- Digalactosyl-diacylglycerol => 1,2-Diacyl-3-beta-D-galactosyl-sn-glycerol. Digalactosyl-diacylglycerol + H2O <=> 1,2-Diacyl-3-beta-D-galactosyl-sn-glycerol + D-Galactose (R04470, EC 3.2.1.22). Catalysed by alpha-galactosidase: bglu_2g20960.
- 1,2-Diacyl-sn-glycerol => 1,2-Diacyl-3-alpha-D-glucosyl-sn-glycerol. UDP-glucose + 1,2-Diacyl-sn-glycerol <=> UDP + 1,2-Diacyl-3-alpha-D-glucosyl-sn-glycerol (R10850, EC 2.4.1.337). Catalysed by 1,2-diacylglycerol 3-alpha-glucosyltransferase/glucuronosyltransferase: bglu_1g26140.
- D-Glyceraldehyde <=> D-Glycerate. D-Glyceraldehyde + NAD+ + H2O <=> D-Glycerate + NADH + H+ (R01752, EC 1.2.1.3). Catalysed by aldehyde dehydrogenase (NAD+): bglu_1g27880, bglu_2g09460, bglu_2g10450, bglu_2g18960.
- D-Glycerate => 2-Phospho-D-glycerate. D-Glycerate + ATP <=> 2-Phospho-D-glycerate + ADP (R08572, EC 2.7.1.165). Catalysed by glycerate 2-kinase: bglu_1g13480.
- Glycerol <=> D-Glyceraldehyde. Glycerol + NADP+ <=> D-Glyceraldehyde + NADPH + H+ (R01041, EC 1.1.1.2). Catalysed by alcohol dehydrogenase (NADP+): bglu_1g33880.
- Acyl-[acyl-carrier protein] => Acyl phosphate. Acyl-[acyl-carrier protein] + Orthophosphate <=> Acyl phosphate + Acyl-carrier protein (R12240, EC 2.3.1.274). Catalysed by phosphate acyltransferase: bglu_1g09500.

Modules complete in this genome:
- Acylglycerol degradation (M00098)
